A KEGG organism pathway
Organism: Vitreoscilla sp. C1 (Prokaryotes > Bacteria > Betaproteobacteria > Vitreoscilla)
Genes are placed on KEGG's reference pathway by orthology. The organism may not use every step.

Reaction sequence 1
1) L-Aspartate => 4-Phospho-L-aspartate. ATP + L-Aspartate <=> ADP + 4-Phospho-L-aspartate (R00480, EC 2.7.2.4). Catalysed by aspartate kinase: ADP71_12600.
2) 4-Phospho-L-aspartate => L-Aspartate 4-semialdehyde. L-Aspartate 4-semialdehyde + Orthophosphate + NADP+ <=> 4-Phospho-L-aspartate + NADPH + H+ (R02291, EC 1.2.1.11). Catalysed by aspartate-semialdehyde dehydrogenase: ADP71_21730.
3) L-Aspartate 4-semialdehyde => (2S,4S)-4-Hydroxy-2,3,4,5-tetrahydrodipicolinate. L-Aspartate 4-semialdehyde + Pyruvate <=> (2S,4S)-4-Hydroxy-2,3,4,5-tetrahydrodipicolinate + H2O (R10147, EC 4.3.3.7). Catalysed by 4-hydroxy-tetrahydrodipicolinate synthase: ADP71_09690, ADP71_19100.
4) (2S,4S)-4-Hydroxy-2,3,4,5-tetrahydrodipicolinate => 2,3,4,5-Tetrahydrodipicolinate. 2,3,4,5-Tetrahydrodipicolinate + NAD+ + H2O <=> (2S,4S)-4-Hydroxy-2,3,4,5-tetrahydrodipicolinate + NADH + H+ (R04198, EC 1.17.1.8). Catalysed by 4-hydroxy-tetrahydrodipicolinate reductase: ADP71_10810. Alternatively: 2,3,4,5-Tetrahydrodipicolinate + NADP+ + H2O <=> (2S,4S)-4-Hydroxy-2,3,4,5-tetrahydrodipicolinate + NADPH + H+ (R04199, EC 1.17.1.8). Catalysed by 4-hydroxy-tetrahydrodipicolinate reductase: ADP71_10810.
5) 2,3,4,5-Tetrahydrodipicolinate => N-Succinyl-2-L-amino-6-oxoheptanedioate. Succinyl-CoA + 2,3,4,5-Tetrahydrodipicolinate + H2O <=> CoA + N-Succinyl-2-L-amino-6-oxoheptanedioate (R04365, EC 2.3.1.117). Catalysed by 2,3,4,5-tetrahydropyridine-2,6-dicarboxylate N-succinyltransferase: ADP71_10850.
6) N-Succinyl-2-L-amino-6-oxoheptanedioate <=> N-Succinyl-LL-2,6-diaminoheptanedioate. N-Succinyl-LL-2,6-diaminoheptanedioate + 2-Oxoglutarate <=> N-Succinyl-2-L-amino-6-oxoheptanedioate + L-Glutamate (R04475, EC 2.6.1.17). Catalysed by acetylornithine/N-succinyldiaminopimelate aminotransferase: ADP71_24460; N-succinyldiaminopimelate aminotransferase: ADP71_09820.
7) N-Succinyl-LL-2,6-diaminoheptanedioate => LL-2,6-Diaminoheptanedioate. N-Succinyl-LL-2,6-diaminoheptanedioate + H2O <=> Succinate + LL-2,6-Diaminoheptanedioate (R02734, EC 3.5.1.18). Catalysed by succinyl-diaminopimelate desuccinylase: ADP71_05800.
8) LL-2,6-Diaminoheptanedioate <=> meso-2,6-Diaminoheptanedioate (R02735, EC 5.1.1.7). Catalysed by diaminopimelate epimerase: ADP71_07860.
9) meso-2,6-Diaminoheptanedioate => L-Lysine. meso-2,6-Diaminoheptanedioate <=> L-Lysine + CO2 (R00451, EC 4.1.1.20). Catalysed by diaminopimelate decarboxylase: ADP71_33690.

Further reactions
2-Oxoadipate <=> L-2-Aminoadipate. L-2-Aminoadipate + 2-Oxoglutarate <=> 2-Oxoadipate + L-Glutamate (R01939, EC 2.6.1.39). Catalysed by 2-aminoadipate transaminase: ADP71_02190.
meso-2,6-Diaminoheptanedioate => UDP-N-acetylmuramoyl-L-alanyl-gamma-D-glutamyl-meso-2,6-diaminopimelate. ATP + UDP-N-acetylmuramoyl-L-alanyl-D-glutamate + meso-2,6-Diaminoheptanedioate <=> ADP + Orthophosphate + UDP-N-acetylmuramoyl-L-alanyl-gamma-D-glutamyl-meso-2,6-diaminopimelate (R02788, EC 6.3.2.13). Catalysed by UDP-N-acetylmuramoyl-L-alanyl-D-glutamate--2,6-diaminopimelate ligase: ADP71_25580.
UDP-N-acetylmuramoyl-L-alanyl-gamma-D-glutamyl-meso-2,6-diaminopimelate => UDP-N-acetylmuramoyl-L-alanyl-D-glutamyl-6-carboxy-L-lysyl-D-alanyl-D-alanine. ATP + UDP-N-acetylmuramoyl-L-alanyl-gamma-D-glutamyl-meso-2,6-diaminopimelate + D-Alanyl-D-alanine <=> ADP + Orthophosphate + UDP-N-acetylmuramoyl-L-alanyl-D-glutamyl-6-carboxy-L-lysyl-D-alanyl-D-alanine (R04617, EC 6.3.2.10). Catalysed by UDP-N-acetylmuramoyl-tripeptide--D-alanyl-D-alanine ligase: ADP71_25570.
L-Homoserine <=> L-Aspartate 4-semialdehyde. L-Homoserine + NAD+ <=> L-Aspartate 4-semialdehyde + NADH + H+ (R01773, EC 1.1.1.3). Catalysed by homoserine dehydrogenase: ADP71_02600.
L-Homoserine <=> L-Aspartate 4-semialdehyde. L-Homoserine + NADP+ <=> L-Aspartate 4-semialdehyde + NADPH + H+ (R01775, EC 1.1.1.3). Catalysed by homoserine dehydrogenase: ADP71_02600.

Name of this pathway: Lysine biosynthesis - Vitreoscilla sp. C1
KEGG pathway vit00300
Class: Metabolism > Amino acid metabolism

Modules complete in this genome
Lysine biosynthesis, succinyl-DAP pathway, aspartate => lysine (M00016)
